A KEGG organism pathway
Organism: Vulpes vulpes (red fox) (Eukaryotes > Animals > Mammals > Carnivora)
Projected from a reference pathway through KEGG orthologs, so not all of it need apply to this organism.

Interactions and regulation (reference wiring, genes placed by orthology):
* ELF1/ELF4/ELF2 induces expression of CASP7.
* PRDX2/PRDX4 inhibits XIAP.
* XIAP inhibits CASP7 and TRAF4.
* CASP7 inhibits BTF3/BTF3L4, LMNB1/LMNB2, EIF5 and PARP1.
* TRAF4 activates MAP3K5.
* MAP3K5 indirectly activates MAPK9/MAPK8/MAPK10.
* MAPK9/MAPK8/MAPK10 activates JUN by phosphorylation.
* JUN induces expression of DUSP10.
* DUSP10 inhibits MAPK9/MAPK8/MAPK10.
* EIF2AK3 activates ATF4.
* ATF4 inhibits and represses expression of XIAP.
* HTRA2 inhibits XIAP.
* CASP8 activates CASP7.
* EGFR activates KRAS.
* KRAS activates BRAF.
* BRAF activates MAPK1/MAPK3.
* The complex of STK3 + SAV1 + LATS2/LATS1 inhibits and represses expression of XIAP.
* ATM activates TP63.
* ATR activates TP63.
* TRAF6 activates the complex of TAB2 + MAP3K7.
* MAP3K7 activates MAP2K7 by phosphorylation.
* MAP2K7 activates MAPK9/MAPK8/MAPK10 by phosphorylation.

Genes:
* BTF3 (112907071): nascent polypeptide-associated complex subunit beta [K01527]
* BTF3L4 (112914721): nascent polypeptide-associated complex subunit beta [K01527]
* APAF1 (112930669): apoptotic protease-activating factor 1 isoform X1 [K02084]
* BOK (112911229): Bcl-2-related ovarian killer protein [K02561]
* TRAF6 (112930471): TNF receptor-associated factor 6 [K03175; EC 2.3.2.27]
* EIF5 (112930288): translation initiation factor 5 [K03262]
* PRDX2 (112908087): peroxiredoxin-2 [K03386; EC 1.11.1.24]
* PRDX4 (112919109): peroxiredoxin-4 [K03386; EC 1.11.1.24]
* EGFR (112925820): epidermal growth factor receptor [K04361; EC 2.7.10.1]
* BRAF (112907060): serine/threonine-protein kinase B-raf isoform X1 [K04365; EC 2.7.11.1]
* MAPK1 (112907501): mitogen-activated protein kinase 1 [K04371; EC 2.7.11.24]
* MAPK3 (112929340): mitogen-activated protein kinase 3 [K04371; EC 2.7.11.24]
* ATF4 (112934037): cyclic AMP-dependent transcription factor ATF-4 [K04374]
* CASP7 (112916200): caspase-7 isoform X1 [K04397; EC 3.4.22.60]
* CASP8 (112922873): caspase-8 [K04398; EC 3.4.22.61]
* TAB2 (112919509): TGF-beta-activated kinase 1 and MAP3K7-binding protein 2 [K04404]
* STK3 (112916924): serine/threonine kinase 3 [K04412]
* MAP3K5 (112919386): mitogen-activated protein kinase kinase kinase 5 [K04426; EC 2.7.11.25]
* MAP3K7 (112923157): mitogen-activated protein kinase kinase kinase 7 isoform X1 [K04427; EC 2.7.11.25]
* MAP2K7 (112909663): dual specificity mitogen-activated protein kinase kinase 7 isoform X1 [K04431; EC 2.7.12.2]
* MAPK9 (112911881): mitogen-activated protein kinase 9 isoform X1 [K04440; EC 2.7.11.24]
* MAPK8 (112913098): mitogen-activated protein kinase 8 isoform X1 [K04440; EC 2.7.11.24]
* MAPK10 (112919676): mitogen-activated protein kinase 10 isoform X1 [K04440; EC 2.7.11.24]
* JUN (112926091): LOW QUALITY PROTEIN: transcription factor AP-1 [K04448]
* XIAP (112934433): E3 ubiquitin-protein ligase XIAP [K04725; EC 2.3.2.27]
* AIFM1 (112934631): apoptosis-inducing factor 1 [K04727; EC 1.-.-.-]
* ATM (112925961): serine-protein kinase ATM [K04728; EC 2.7.11.1]
* TSPO2 (112914156): translocator protein 2 [K05770]
* TSPO (112934052): translocator protein [K05770]
* MFN2 (112929755): mitofusin-2 [K06030; EC 3.6.5.-]
* ATR (112934959): serine/threonine-protein kinase ATR isoform X1 [K06640; EC 2.7.11.1]
* LMNB1 (112917121): lamin B [K07611]
* LMNB2 (112935537): lamin B [K07611]
* KRAS (112917213): GTPase KRas isoform X1 [K07827]
* RHOT1 (112918013): mitochondrial Rho GTPase 1 [K07870; EC 3.6.5.-]
* HTRA2 (112916707): serine protease HTRA2, mitochondrial [K08669; EC 3.4.21.108]
* CYCS (112915706): cytochrome c [K08738]
* 112916549: LOW QUALITY PROTEIN: cytochrome c, testis-specific-like [K08738]
* LATS2 (112918602): serine/threonine-protein kinase LATS2 [K08791; EC 2.7.11.1]
* LATS1 (112919515): serine/threonine-protein kinase LATS1 isoform X1 [K08791; EC 2.7.11.1]
* EIF2AK3 (112916653): eukaryotic translation initiation factor 2-alpha kinase 3 [K08860; EC 2.7.11.1]
* ELF1 (112928069): E74-like factor 1/2/4 [K09428]
* ELF4 (112934646): E74-like factor 1/2/4 [K09428]
* ELF2 (112934921): E74-like factor 1/2/4 [K09428]
* TRAF4 (112933128): TNF receptor-associated factor 4 [K09848]
* TP63 (112926194): tumor protein p63 [K10149]
* BIRC6 (112933011): baculoviral IAP repeat-containing protein 6 isoform X1 [K10586; EC 2.3.2.23]
* SAV1 (112921446): scaffold protein salvador [K16686]
* DNM1L (112921043): dynamin-1-like protein isoform X1 [K17065; EC 3.6.5.5]
* DUSP10 (112914326): dual specificity protein phosphatase 10 [K20216; EC 3.1.3.16, 3.1.3.48]
* PARP1 (112923556): poly [ADP-ribose] polymerase 1 isoform X1 [K24070; EC 2.4.2.30]

Name of this pathway: Apoptosis - fly - Vulpes vulpes (red fox)
KEGG pathway vvp04214
Class: Cellular Processes > Cell growth and death
